Organism: Iodobacter ciconiae. Proteins placed by automatic annotation (unreviewed entries).

Sub-pathway: CMP-3-deoxy-D-manno-octulosonate from 3-deoxy-D-manno-octulosonate and CTP
Step 1 of 1: 3-deoxy-manno-octulosonate cytidylyltransferase (EC 2.7.7.38). Genes: kdsB (EJO50_03265, A0A3S8ZQ30)
  3-deoxy-alpha-D-manno-oct-2-ulosonate + CTP = CMP-3-deoxy-beta-D-manno-octulosonate + diphosphate [RHEA:23448]

Pathway: CMP-3-deoxy-D-manno-octulosonate biosynthesis (nucleotide-sugar biosynthesis) in Iodobacter ciconiae.
